Heme O biosynthesis in Pseudomonas jilinensis

Class: Porphyrin-containing compound metabolism. Proteins placed by automatic annotation (unreviewed entries).

Sub-pathway: heme O from protoheme
Step 1 of 1: heme o synthase (EC 2.5.1.141). Genes: cyoE (C2846_13240, A0A396RVK3)
  heme b + (2E,6E)-farnesyl diphosphate + H2O = Fe(II)-heme o + diphosphate [RHEA:28070]
